MapMan bin: Vesicle trafficking > Golgi-ER retrograde trafficking > protein cargo receptor activities > cargo receptor (ERV-B)
Species: Coffea canephora
Database: MapMan bin assignment (PLAZA 5.0)
Identifier: 22.2.2.2
Parent bin: Vesicle trafficking > Golgi-ER retrograde trafficking > protein cargo receptor activities

Genes assigned to this bin (1):
- Cc05_g00610
